Organism: Lolium perenne
Source: MapMan bin assignment (PLAZA 5.0)

Genes assigned to this bin (22):
V3.Lp_chr2_0G6884, V3.Lp_chr3_0G24376, V3.Lp_chr3_0G25924, V3.Lp_chr3_0G25928, V3.Lp_chr3_0G7942, V3.Lp_chr4_0G11626, V3.Lp_chr4_0G28328, V3.Lp_chr4_0G7458, V3.Lp_chr4_0G7460, V3.Lp_chr4_0G7472, V3.Lp_chr4_0G7478, V3.Lp_chr5_0G10326, V3.Lp_chr5_0G10500, V3.Lp_chr5_0G10592, V3.Lp_chr5_0G10696, V3.Lp_chr5_0G1364, V3.Lp_chr5_0G17666, V3.Lp_chr5_0G17668, V3.Lp_chr5_0G17680, V3.Lp_chr5_0G17682, V3.Lp_chr6_0G7170, V3.Lp_chr6_0G9406

MapMan bin: Protein homeostasis > ubiquitin-proteasome system > ubiquitin-fold protein conjugation > Cullin-based ubiquitylation complexes > SKP1-CUL1-FBX (SCF) E3 ubiquitin ligase complexes > target protein binding component SKP1/ASK1
Identifier: 19.2.2.8.1.2
Parent bin: Protein homeostasis > ubiquitin-proteasome system > ubiquitin-fold protein conjugation > Cullin-based ubiquitylation complexes > SKP1-CUL1-FBX (SCF) E3 ubiquitin ligase complexes
